One subsystem of Gut microbiome atlas model msp_0820, a genome-scale metabolic model of unclassified Lachnoclostridium (metagenomic species pangenome msp_0820): 19 reactions.
The model file names no subsystems; reactions are grouped by the subsystem or pathway that their identifiers have in BiGG, VMH, KEGG or MetaCyc, so a group may be only a fragment of its pathway.

1. ATP:L-aspartate 4-phosphotransferase, EC 2.7.2.4
   ATP + L-Aspartate + H+ <=> ADP + 4-Phospho-L-aspartate  (cytosol)

2. L-Aspartate-4-semialdehyde:NADP+ oxidoreductase (phosphorylating), EC 1.2.1.11
   NADP + Phosphate + L-Aspartate4-semialdehyde <=> NADPH + 4-Phospho-L-aspartate  (cytosol)

3. Sarcosine:oxygen oxidoreductase (demethylating), EC 1.5.3.1
   H2O + O2 + Sarcosine => H2O2 + Glycine + Formaldehyde  (cytosol)

4. Glycine:2-oxoglutarate aminotransferase, EC 2.6.1.4
   2-Oxoglutarate + Glycine <=> L-Glutamate + Glyoxalate  (cytosol)

5. 3-Phosphoserine:2-oxoglutarate aminotransferase, EC 2.6.1.52
   2-Oxoglutarate + phosphoserine <=> L-Glutamate + 3-Phosphonooxypyruvate  (cytosol)

6. L-2,4-diaminobutyrate:2-oxoglutarate 4-aminotransferase, EC 2.6.1.76
   L-Glutamate + L-Aspartate4-semialdehyde <=> 2-Oxoglutarate + L-2,4-Diaminobutyrate  (cytosol)

7. L-2,4-diaminobutanoate carboxy-lyase, EC 4.1.1.86
   H+ + L-2,4-Diaminobutyrate => CO2 + 1,3-Propanediamine  (cytosol)

8. 3-Phospho-D-glycerate:NAD+ 2-oxidoreductase, EC 1.1.1.95
   NADH + H+ + 3-Phosphonooxypyruvate => NAD + 3-Phosphoglycerate  (cytosol)

9. L-Threonine acetaldehyde-lyase, EC 4.1.2.5
   Glycine + Acetaldehyde => L-Threonine  (cytosol)

10. L-threonine ammonia-lyase, EC 4.3.1.19
   L-Threonine => NH3 + 2-Oxobutyrate  (cytosol)

11. L-Cystathionine Lysteine-lyase (deaminating), EC 4.4.1.1
   H2O + Cystathionine <=> NH3 + L-Cysteine + 2-Oxobutyrate  (cytosol)

12. 5,10-Methylenetetrahydrofolate:glycine hydroxymethyltransferase, EC 2.1.2.1
   H2O + Glycine + 5-10-Methylenetetrahydrofolate <=> L-Serine + Tetrahydrofolate  (cytosol)

13. L-serine ammonia-lyase, EC 4.2.1.13, 4.3.1.15, 4.3.1.17, 4.3.1.19
   L-Serine => NH3 + Pyruvate  (cytosol)

14. CDPdiacylglycerol:L-serine 3-O-phosphatidyltransferase, EC 2.7.8.8
   L-Serine + CDP-diacylglycerol => CMP + H+ + ps_BS  (cytosol)

15. L-Threonine:NAD+ oxidoreductase, EC 1.1.1.103
   NADH + H+ + L-2-Amino-acetoacetate => NAD + L-Threonine  (cytosol)

16. O-Phospho-L-homoserine phospho-lyase (adding water), EC 4.2.3.1, 4.2.99.2
   H2O + O-Phospho-L-homoserine => Phosphate + H+ + L-Threonine  (cytosol)

17. p-cumic alcohol:NAD+ oxidoreductase, EC 1.2.1.8
   H2O + NAD + Betaine aldehyde => NADH + 2 H+ + BET  (cytosol)

18. p-Cumic alcohol:NADP+ oxidoreductase, EC 1.2.1.8
   H2O + NADP + Betaine aldehyde => NADPH + 2 H+ + BET  (cytosol)

19. L-Allothreonine acetaldehyde-lyase, EC 4.1.2.5
   L-Allothreonine => Glycine + Acetaldehyde  (cytosol)

Subsystem: Glycine, serine and threonine metabolism